A KEGG organism pathway
Organism: Lentisphaera profundi (Prokaryotes > Bacteria > Lentisphaerota > Lentisphaera)
Derived from the reference map by orthology, which does not show that the pathway is active here.

## Reaction sequence 1
(1) L-Serine <=> O-Acetyl-L-serine. L-Serine + Acetyl-CoA <=> O-Acetyl-L-serine + CoA (R00586, EC 2.3.1.30). Catalysed by serine O-acetyltransferase: cysE (PQO03_14690).
(2) O-Acetyl-L-serine + Hydrogen sulfide => L-Cysteine. O-Acetyl-L-serine + Hydrogen sulfide <=> L-Cysteine + Acetate (R00897, EC 2.5.1.47). Catalysed by cysteine synthase: cysK (PQO03_20230).

## Reaction sequence 2 (genes listed for only part of it)
(1) L-Aspartate => 4-Phospho-L-aspartate. ATP + L-Aspartate <=> ADP + 4-Phospho-L-aspartate (R00480, EC 2.7.2.4). Catalysed by aspartate kinase: PQO03_13030.
(2) 4-Phospho-L-aspartate => L-Aspartate 4-semialdehyde. L-Aspartate 4-semialdehyde + Orthophosphate + NADP+ <=> 4-Phospho-L-aspartate + NADPH + H+ (R02291, EC 1.2.1.11). Catalysed by aspartate-semialdehyde dehydrogenase: PQO03_07105.
(3) L-Aspartate 4-semialdehyde <=> L-Homoserine. L-Homoserine + NAD+ <=> L-Aspartate 4-semialdehyde + NADH + H+ (R01773, EC 1.1.1.3). Catalysed by homoserine dehydrogenase: PQO03_09330. Alternatively: L-Homoserine + NADP+ <=> L-Aspartate 4-semialdehyde + NADPH + H+ (R01775, EC 1.1.1.3). Catalysed by homoserine dehydrogenase: PQO03_09330.
(4) L-Homoserine <=> O-Succinyl-L-homoserine. Succinyl-CoA + L-Homoserine <=> CoA + O-Succinyl-L-homoserine (R01777, EC 2.3.1.46). Catalysed by homoserine O-acetyltransferase/O-succinyltransferase: PQO03_15330.
(5) O-Succinyl-L-homoserine => L-Cystathionine. Reaction R03260. No gene is listed for this step.
(6) From the product of step 3: L-Homoserine => O-Phospho-L-homoserine. Reaction R01771. No gene is listed for this step.
(7) O-Phospho-L-homoserine => L-Cystathionine. Reaction R13363. No gene is listed for this step.
(8) L-Cystathionine => L-Homocysteine. L-Cystathionine + H2O <=> L-Homocysteine + Ammonia + Pyruvate (R01286, EC 4.4.1.13). Catalysed by cysteine-S-conjugate beta-lyase: PQO03_00290.
(9) L-Homocysteine => L-Methionine. 5-Methyltetrahydrofolate + L-Homocysteine <=> Tetrahydrofolate + L-Methionine (R00946, EC 2.1.1.13). Catalysed by 5-methyltetrahydrofolate--homocysteine methyltransferase: PQO03_11005. Alternatively: 5-Methyltetrahydropteroyltri-L-glutamate + L-Homocysteine <=> Tetrahydropteroyltri-L-glutamate + L-Methionine (R04405, EC 2.1.1.14). Catalysed by 5-methyltetrahydropteroyltriglutamate--homocysteine methyltransferase: metE (PQO03_09295).

## Reaction sequence 3 (genes listed for only part of it)
(1) L-Methionine => S-Adenosyl-L-methionine. Orthophosphate + Diphosphate + S-Adenosyl-L-methionine <=> ATP + L-Methionine + H2O (R00177, EC 2.5.1.6). Catalysed by S-adenosylmethionine synthetase: metK (PQO03_19965).
(2) S-Adenosyl-L-methionine => S-Adenosyl-L-homocysteine. S-Adenosyl-L-methionine + DNA cytosine <=> S-Adenosyl-L-homocysteine + 5-Methylcytosine in DNA (R04858, EC 2.1.1.37). Catalysed by DNA (cytosine-5)-methyltransferase 1: dcm (PQO03_17050).
(3) S-Adenosyl-L-homocysteine => L-Homocysteine. S-Adenosyl-L-homocysteine + H2O <=> Adenosine + L-Homocysteine (R00192, EC 3.13.2.1). Catalysed by adenosylhomocysteinase: ahcY (PQO03_19955).
(4) L-Serine + L-Homocysteine => L-Cystathionine. Reaction R01290. No gene is listed for this step.

## Further reactions
  S-Adenosylmethioninamine => 5'-Methylthioadenosine. S-Adenosylmethioninamine + Putrescine <=> 5'-Methylthioadenosine + Spermidine (R01920, EC 2.5.1.16). Catalysed by spermidine synthase: PQO03_16370.
  5'-Methylthioadenosine => S-Methyl-5-thio-D-ribose 1-phosphate. 5'-Methylthioadenosine + Orthophosphate <=> Adenine + S-Methyl-5-thio-D-ribose 1-phosphate (R01402, EC 2.4.2.28). Catalysed by 5'-methylthioadenosine phosphorylase: PQO03_21845.
  Methanethiol => L-Methionine. O-Acetyl-L-homoserine + Methanethiol <=> L-Methionine + Acetate (R00651, EC 2.5.1.49). Catalysed by O-acetylhomoserine (thiol)-lyase: PQO03_20295.
  L-Homoserine => O-Acetyl-L-homoserine. Acetyl-CoA + L-Homoserine <=> CoA + O-Acetyl-L-homoserine (R01776, EC 2.3.1.31). Catalysed by homoserine O-acetyltransferase/O-succinyltransferase: PQO03_15330.
  O-Acetyl-L-homoserine => L-Homocysteine. O-Acetyl-L-homoserine + Hydrogen sulfide <=> L-Homocysteine + Acetate (R01287, EC 2.5.1.49). Catalysed by O-acetylhomoserine (thiol)-lyase: PQO03_20295.
  O-Acetyl-L-homoserine => L-Homocysteine. O-Acetyl-L-homoserine + Thiosulfate + Thioredoxin + H+ <=> L-Homocysteine + Sulfite + Thioredoxin disulfide + Acetate (R02026). Catalysed by O-acetylhomoserine (thiol)-lyase: PQO03_20295.
  2-Oxobutanoate <=> (S)-2-Aminobutanoate. (S)-2-Aminobutanoate + 2-Oxoglutarate <=> 2-Oxobutanoate + L-Glutamate (R10991, EC 2.6.1.42). Catalysed by branched-chain amino acid aminotransferase: PQO03_02325.
  (S)-2-Aminobutanoate => gamma-L-Glutamyl-L-2-aminobutyrate. ATP + L-Glutamate + (S)-2-Aminobutanoate <=> ADP + Orthophosphate + gamma-L-Glutamyl-L-2-aminobutyrate (R10993, EC 6.3.2.2). Catalysed by glutamate---cysteine ligase: gshA (PQO03_09255).
  gamma-L-Glutamyl-L-2-aminobutyrate => Ophthalmate. ATP + gamma-L-Glutamyl-L-2-aminobutyrate + Glycine <=> ADP + Orthophosphate + Ophthalmate (R10994, EC 6.3.2.3). Catalysed by glutathione synthase: gshB (PQO03_03150), gshB (PQO03_10265).
  O-Succinyl-L-homoserine => L-Homocysteine. O-Succinyl-L-homoserine + Hydrogen sulfide <=> L-Homocysteine + Succinate (R01288, EC 2.5.1.-). Catalysed by O-succinylhomoserine sulfhydrylase: PQO03_10770.
  L-Cysteine <=> Pyruvate. L-Cysteine + H2O <=> Hydrogen sulfide + Pyruvate + Ammonia (R00782, EC 4.4.1.13). Catalysed by cysteine-S-conjugate beta-lyase: PQO03_00290.
  L-Cystine => Thiocysteine. L-Cystine + H2O <=> Pyruvate + Ammonia + Thiocysteine (R02408, EC 4.4.1.13). Catalysed by cysteine-S-conjugate beta-lyase: PQO03_00290.
  O-Phospho-L-serine <=> 3-Phosphonooxypyruvate. O-Phospho-L-serine + 2-Oxoglutarate <=> 3-Phosphonooxypyruvate + L-Glutamate (R04173, EC 2.6.1.52). Catalysed by phosphoserine aminotransferase: PQO03_04080.
  3-Phosphonooxypyruvate <=> 3-Phospho-D-glycerate. 3-Phospho-D-glycerate + NAD+ <=> 3-Phosphonooxypyruvate + NADH + H+ (R01513, EC 1.1.1.95). Catalysed by D-3-phosphoglycerate dehydrogenase / 2-oxoglutarate reductase: PQO03_00225.
  O-Phospho-L-serine => L-Cysteine. O-Phospho-L-serine + Hydrogen sulfide <=> L-Cysteine + Orthophosphate (R07274, EC 2.5.1.47). Catalysed by cysteine synthase: cysK.
  O-Acetyl-L-serine => S-Sulfo-L-cysteine. O-Acetyl-L-serine + Thiosulfate <=> S-Sulfo-L-cysteine + Acetate (R03132, EC 2.5.1.144). Catalysed by S-sulfo-L-cysteine synthase (O-acetyl-L-serine-dependent): cysM (PQO03_01735).
  (2R)-3-Sulfolactate <=> 3-Sulfopyruvate. (2R)-3-Sulfolactate + NAD+ <=> 3-Sulfopyruvate + NADH + H+ (R07136, EC 1.1.1.37). Catalysed by malate dehydrogenase: PQO03_19150.

## Compounds on the reference map, across all species
S-Adenosyl-L-methionine; S-Adenosyl-L-homocysteine; Pyruvate; L-Alanine; L-Aspartate; Glutathione; Sulfate; L-Serine; L-Methionine; Sulfite; L-Cysteine; 2-Oxobutanoate; L-Homocysteine; 5'-Methylthioadenosine; 3-Phospho-D-glycerate; L-Homoserine; Hydrogen sulfide; Methanethiol; L-Aspartate 4-semialdehyde; L-Cystine; L-Cysteate; 3-Sulfino-L-alanine; D-Cysteine; Mercaptopyruvate; O-Acetyl-L-serine; O-Phospho-L-serine; O-Acetyl-L-homoserine; O-Phospho-L-homoserine; O-Succinyl-L-homoserine; S-Adenosylmethioninamine; 4-Methylthio-2-oxobutanoic acid; 1-Aminocyclopropane-1-carboxylate; L-Homocystine; Thiocysteine; Dehydroalanine; L-Cystathionine; (S)-2-Aminobutanoate; L-Methionine S-oxide; 4-Phospho-L-aspartate; 5-Methylthio-D-ribose; N-Formylmethionine; 3-Phosphonooxypyruvate; S-Inosyl-L-homocysteine; S-Ribosyl-L-homocysteine; S-Methyl-5-thio-D-ribose 1-phosphate; S-Methyl-5-thio-D-ribulose 1-phosphate; Nicotianamine; Aminoacyl-L-methionine; S-Glutathionyl-L-cysteine; 3-Sulfinylpyruvate; 3-Sulfopyruvate; 3-Mercaptolactate; S-Sulfo-L-cysteine; Ethylene; 3-(Methylthio)propanoate; Sulfur dioxide; 1-Deoxy-D-xylulose 5-phosphate; HSO3-; (S)-3-Sulfolactate; (2R)-3-Sulfolactate; 1,2-Dihydroxy-5-(methylthio)pent-1-en-3-one; 2,3-Diketo-5-methylthiopentyl-1-phosphate; 2-Hydroxy-3-keto-5-methylthiopentenyl-1-phosphate; N-Acyl-L-homoserine lactone; 5'-S-Methyl-5'-thioinosine; gamma-L-Glutamyl-L-2-aminobutyrate; Ophthalmate; S-Methyl-1-thio-D-xylulose 5-phosphate

The pathway described above: Cysteine and methionine metabolism - Lentisphaera profundi
KEGG pathway lpro00270
Class: Metabolism > Amino acid metabolism

Cysteine and methionine are sulfur-containing amino acids. Cysteine is synthesized from serine through different pathways in different organism groups. In bacteria and plants, cysteine is converted from serine (via acetylserine) by transfer of hydrogen sulfide. In animals, methionine-derived homocysteine is used as sulfur source and its condensation product with serine (cystathionine) is converted to cysteine. Cysteine is metabolized to pyruvate in multiple routes. Methionine is an essential amino acid, which animals cannot synthesize. In bacteria and plants, methionine is synthesized from aspartate. S-Adenosylmethionine (SAM), synthesized from methionine and ATP, is a methyl group donor in many important transfer reactions including DNA methylation for regulation of gene expression. SAM may also be used to regenerate methionine in the methionine salvage pathway.

## Modules complete in this genome
  Cysteine biosynthesis, serine => cysteine (M00021)

## Related pathways
  Glycolysis / Gluconeogenesis; Alanine, aspartate and glutamate metabolism; Glycine, serine and threonine metabolism; Valine, leucine and isoleucine biosynthesis; Taurine and hypotaurine metabolism; Glutathione metabolism; Pyruvate metabolism; Propanoate metabolism; Pantothenate and CoA biosynthesis; Terpenoid backbone biosynthesis; Sulfur metabolism
